Chorismate biosynthesis in Mycobacterium liflandii 128FXT

Class: Metabolic intermediate biosynthesis. Proteins placed by automatic annotation (unreviewed entries).

Sub-pathway: chorismate from D-erythrose 4-phosphate and phosphoenolpyruvate
Step 2 of 7: 3-dehydroquinate synthase (EC 4.2.3.4). Genes: aroB (MULP_02989, L7V829)
  7-phospho-2-dehydro-3-deoxy-D-arabino-heptonate = 3-dehydroquinate + phosphate [RHEA:21968]
Step 3 of 7: 3-dehydroquinate dehydratase (EC 4.2.1.10). Genes: aroD (MULP_02988, L7VBB1)
  3-dehydroquinate = 3-dehydroshikimate + H2O [RHEA:21096]
Step 5 of 7: shikimate kinase (EC 2.7.1.71). Genes: aroK (MULP_02990, L7V4J2)
  shikimate + ATP = 3-phosphoshikimate + ADP + H(+) [RHEA:13121]
Step 6 of 7: 3-phosphoshikimate 1-carboxyvinyltransferase (EC 2.5.1.19). Genes: aroA (MULP_01488, L7V4I5)
  3-phosphoshikimate + phosphoenolpyruvate = 5-O-(1-carboxyvinyl)-3-phosphoshikimate + phosphate [RHEA:21256]
Step 7 of 7: chorismate synthase (EC 4.2.3.5). Genes: aroF (MULP_02991, L7V988)
  5-O-(1-carboxyvinyl)-3-phosphoshikimate = chorismate + phosphate [RHEA:21020]
